# Enzyme classification > EC_6 ligases > EC_6.2 ligase forming carbon-sulfur bond

Organism: Solanum lycopersicum
Source: MapMan bin assignment (MapMan store resource 539)

Genes assigned to this bin (6):
- LOC101246288 (long chain acyl-CoA synthetase 4-like)
- LOC101257097 (long chain acyl-CoA synthetase 4)
- LOC101259176 (long chain acyl-CoA synthetase 4-like)
- LOC101259379 (probable CoA ligase CCL6)
- LOC101262955 (long chain acyl-CoA synthetase 1)
- Solyc09g075790

Identifier: 50.6.2
Parent bin: Enzyme classification > EC_6 ligases
